Organism: Peteryoungia glycinendophytica. Proteins placed by automatic annotation (unreviewed entries).

Member: L-rhamnose mutarotase (EC 5.1.3.32). Genes: rhaM (FJQ55_20770, A0A504TVI0)
  alpha-L-rhamnose = beta-L-rhamnose [RHEA:25584]

Pathway: L-rhamnose metabolism (carbohydrate metabolism) in Peteryoungia glycinendophytica.
